Organism: Fischerella major NIES-592. Proteins placed by automatic annotation (unreviewed entries).

Sub-pathway: IMP from 5-formamido-1-(5-phospho-D-ribosyl)imidazole-4-carboxamide
Step 1 of 1: IMP cyclohydrolase (EC 3.5.4.10); phosphoribosylaminoimidazolecarboxamide formyltransferase (EC 2.1.2.3). Genes: purH (NIES592_00225, A0A1U7H4E5)
  IMP + H2O = 5-formamido-1-(5-phospho-D-ribosyl)imidazole-4-carboxamide [RHEA:18445]
  (6R)-10-formyltetrahydrofolate + 5-amino-1-(5-phospho-beta-D-ribosyl)imidazole-4-carboxamide = 5-formamido-1-(5-phospho-D-ribosyl)imidazole-4-carboxamide + (6S)-5,6,7,8-tetrahydrofolate [RHEA:22192]

Sub-pathway: N(1)-(5-phospho-D-ribosyl)glycinamide from 5-phospho-alpha-D-ribose 1-diphosphate
Step 1 of 2: amidophosphoribosyltransferase (EC 2.4.2.14). Genes: purF (NIES592_11640, A0A1U7GZS9)
  5-phospho-beta-D-ribosylamine + L-glutamate + diphosphate = 5-phospho-alpha-D-ribose 1-diphosphate + L-glutamine + H2O [RHEA:14905]
Step 2 of 2: phosphoribosylamine--glycine ligase (EC 6.3.4.13). Genes: purD (NIES592_18730, A0A1U7GVN9)
  5-phospho-beta-D-ribosylamine + glycine + ATP = N(1)-(5-phospho-beta-D-ribosyl)glycinamide + ADP + phosphate + H(+) [RHEA:17453]

Sub-pathway: N(2)-formyl-N(1)-(5-phospho-D-ribosyl)glycinamide from N(1)-(5-phospho-D-ribosyl)glycinamide (10-formyl THF route)
Step 1 of 1: phosphoribosylglycinamide formyltransferase 1 (EC 2.1.2.2). Genes: purN (NIES592_15075, A0A1U7GYJ2)
  N(1)-(5-phospho-beta-D-ribosyl)glycinamide + (6R)-10-formyltetrahydrofolate = N(2)-formyl-N(1)-(5-phospho-beta-D-ribosyl)glycinamide + (6S)-5,6,7,8-tetrahydrofolate + H(+) [RHEA:15053]

Sub-pathway: N(2)-formyl-N(1)-(5-phospho-D-ribosyl)glycinamide from N(1)-(5-phospho-D-ribosyl)glycinamide (formate route)
Step 1 of 1: phosphoribosylglycinamide formyltransferase 2 (EC 6.3.1.21). Genes: purT (NIES592_17605, A0A1U7GWP7)
  N(1)-(5-phospho-beta-D-ribosyl)glycinamide + formate + ATP = N(2)-formyl-N(1)-(5-phospho-beta-D-ribosyl)glycinamide + ADP + phosphate + H(+) [RHEA:24829]

Sub-pathway: 5-amino-1-(5-phospho-D-ribosyl)imidazole from N(2)-formyl-N(1)-(5-phospho-D-ribosyl)glycinamide
Step 1 of 2: phosphoribosylformylglycinamidine synthase (EC 6.3.5.3). Genes: purL (NIES592_11645, A0A1U7GZN4), purS (NIES592_09995, A0A1U7H0G7)
  N(2)-formyl-N(1)-(5-phospho-beta-D-ribosyl)glycinamide + L-glutamine + ATP + H2O = 2-formamido-N(1)-(5-O-phospho-beta-D-ribosyl)acetamidine + L-glutamate + ADP + phosphate + H(+) [RHEA:17129]
Step 1 of 2: phosphoribosylformylglycinamidine synthase (EC 6.3.5.3); glutaminase (EC 3.5.1.2). Genes: purQ (NIES592_09990, A0A1U7H0L7)
  N(2)-formyl-N(1)-(5-phospho-beta-D-ribosyl)glycinamide + L-glutamine + ATP + H2O = 2-formamido-N(1)-(5-O-phospho-beta-D-ribosyl)acetamidine + L-glutamate + ADP + phosphate + H(+) [RHEA:17129]
  L-glutamine + H2O = L-glutamate + NH4(+) [RHEA:15889]
Step 2 of 2: phosphoribosylformylglycinamidine cyclo-ligase (EC 6.3.3.1). Genes: purM (NIES592_02740, A0A1U7H5R7)
  2-formamido-N(1)-(5-O-phospho-beta-D-ribosyl)acetamidine + ATP = 5-amino-1-(5-phospho-beta-D-ribosyl)imidazole + ADP + phosphate + H(+) [RHEA:23032]

Sub-pathway: 5-amino-1-(5-phospho-D-ribosyl)imidazole-4-carboxylate from 5-amino-1-(5-phospho-D-ribosyl)imidazole (N5-CAIR route)
Step 1 of 2: 5-(carboxyamino)imidazole ribonucleotide synthase (EC 6.3.4.18). Genes: purK (NIES592_14305, A0A1U7GXX8)
  5-amino-1-(5-phospho-beta-D-ribosyl)imidazole + hydrogencarbonate + ATP = 5-carboxyamino-1-(5-phospho-D-ribosyl)imidazole + ADP + phosphate + 2 H(+) [RHEA:19317]
Step 2 of 2: 5-(carboxyamino)imidazole ribonucleotide mutase (EC 5.4.99.18). Genes: purE (NIES592_00105, A0A1U7H4E3)
  5-carboxyamino-1-(5-phospho-D-ribosyl)imidazole + H(+) = 5-amino-1-(5-phospho-D-ribosyl)imidazole-4-carboxylate [RHEA:13193]

Sub-pathway: 5-amino-1-(5-phospho-D-ribosyl)imidazole-4-carboxamide from 5-amino-1-(5-phospho-D-ribosyl)imidazole-4-carboxylate
Step 1 of 2: phosphoribosylaminoimidazolesuccinocarboxamide synthase (EC 6.3.2.6). Genes: purC (NIES592_03635, A0A1U7H6C9)
  5-amino-1-(5-phospho-D-ribosyl)imidazole-4-carboxylate + L-aspartate + ATP = (2S)-2-[5-amino-1-(5-phospho-beta-D-ribosyl)imidazole-4-carboxamido]succinate + ADP + phosphate + 2 H(+) [RHEA:22628]
Step 2 of 2: adenylosuccinate lyase (EC 4.3.2.2). Genes: NIES592_05555 (A0A1U7H329)
  N(6)-(1,2-dicarboxyethyl)-AMP = fumarate + AMP [RHEA:16853]
  (2S)-2-[5-amino-1-(5-phospho-beta-D-ribosyl)imidazole-4-carboxamido]succinate = 5-amino-1-(5-phospho-beta-D-ribosyl)imidazole-4-carboxamide + fumarate [RHEA:23920]

Sub-pathway: formate from 10-formyl-5,6,7,8-tetrahydrofolate
Step 1 of 1: formyltetrahydrofolate deformylase (EC 3.5.1.10). Genes: purU (NIES592_04630, A0A1U7H2Q1)
  (6R)-10-formyltetrahydrofolate + H2O = (6S)-5,6,7,8-tetrahydrofolate + formate + H(+) [RHEA:19833]

Pathway: IMP biosynthesis via de novo pathway (purine metabolism) in Fischerella major NIES-592.
